# Cell cycle organisation > organellar DNA replication > single-stranded DNA (ssDNA) maintenance > ssDNA-binding protein (SSB)

Organism: Medicago truncatula
Source: MapMan bin assignment (PLAZA 5.0)

Genes assigned to this bin (2):
- Medtr1g083740
- Medtr4g111750

Identifier: 13.5.5.1
Parent bin: Cell cycle organisation > organellar DNA replication > single-stranded DNA (ssDNA) maintenance
